L-lysine biosynthesis via DAP pathway in Rickettsia asiatica

Class: Amino-acid biosynthesis. Proteins placed by automatic annotation (unreviewed entries).

Sub-pathway: (S)-tetrahydrodipicolinate from L-aspartate
Step 1 of 4: aspartate kinase (EC 2.7.2.4). Genes: RAS_12580 (A0A510GDL4)
  L-aspartate + ATP = 4-phospho-L-aspartate + ADP [RHEA:23776]
Step 2 of 4: aspartate-semialdehyde dehydrogenase (EC 1.2.1.11). Genes: asd (RAS_08500, A0A510GJ01)
  L-aspartate 4-semialdehyde + phosphate + NADP(+) = 4-phospho-L-aspartate + NADPH + H(+) [RHEA:24284]
Step 3 of 4: 4-hydroxy-tetrahydrodipicolinate synthase (EC 4.3.3.7). Genes: dapA (RAS_06650, A0A510G7J1)
  L-aspartate 4-semialdehyde + pyruvate = (2S,4S)-4-hydroxy-2,3,4,5-tetrahydrodipicolinate + H2O + H(+) [RHEA:34171]
Step 4 of 4: 4-hydroxy-tetrahydrodipicolinate reductase (EC 1.17.1.8). Genes: dapB (RAS_02490, A0A510G6F5)
  (S)-2,3,4,5-tetrahydrodipicolinate + NADP(+) + H2O = (2S,4S)-4-hydroxy-2,3,4,5-tetrahydrodipicolinate + NADPH + H(+) [RHEA:35331]
  (S)-2,3,4,5-tetrahydrodipicolinate + NAD(+) + H2O = (2S,4S)-4-hydroxy-2,3,4,5-tetrahydrodipicolinate + NADH + H(+) [RHEA:35323]

Sub-pathway: LL-2,6-diaminopimelate from (S)-tetrahydrodipicolinate (succinylase route)
Step 1 of 3: 2,3,4,5-tetrahydropyridine-2,6-dicarboxylate N-succinyltransferase (EC 2.3.1.117). Genes: dapD (RAS_03090, A0A510G6L5)
  (S)-2,3,4,5-tetrahydrodipicolinate + succinyl-CoA + H2O = (S)-2-succinylamino-6-oxoheptanedioate + CoA [RHEA:17325]
Step 3 of 3: succinyl-diaminopimelate desuccinylase (EC 3.5.1.18). Genes: dapE (RAS_14930, A0A510GBS2)
  N-succinyl-(2S,6S)-2,6-diaminopimelate + H2O = (2S,6S)-2,6-diaminopimelate + succinate [RHEA:22608]

Sub-pathway: DL-2,6-diaminopimelate from LL-2,6-diaminopimelate
Step 1 of 1: diaminopimelate epimerase (EC 5.1.1.7). Genes: dapF (RAS_06790, A0A510G7B1)
  (2S,6S)-2,6-diaminopimelate = meso-2,6-diaminopimelate [RHEA:15393]
